Organism: Bifidobacterium aquikefiri. Proteins placed by automatic annotation (unreviewed entries).

Sub-pathway: L-valine from pyruvate
Step 1 of 4: acetolactate synthase (EC 2.2.1.6). Genes: BAQU_1385 (A0A261G3P5), BAQU_1386 (A0A261G3Q0)
  2 pyruvate + H(+) = (2S)-2-acetolactate + CO2 [RHEA:25249]
Step 2 of 4: ketol-acid reductoisomerase (NADP(+)) (EC 1.1.1.86); ketol-acid reductoisomerase [NAD(P)(+)] (EC 1.1.1.383). Genes: ilvC (BAQU_0263, A0A261GBU0)
  (2R)-2,3-dihydroxy-3-methylbutanoate + NADP(+) = (2S)-2-acetolactate + NADPH + H(+) [RHEA:22068]
  (2R,3R)-2,3-dihydroxy-3-methylpentanoate + NADP(+) = (S)-2-ethyl-2-hydroxy-3-oxobutanoate + NADPH + H(+) [RHEA:13493]
Step 3 of 4: dihydroxy-acid dehydratase (EC 4.2.1.9). Genes: ilvD (BAQU_1147, A0A261G7B3)
  (2R,3R)-2,3-dihydroxy-3-methylpentanoate = (S)-3-methyl-2-oxopentanoate + H2O [RHEA:27694]
  (2R)-2,3-dihydroxy-3-methylbutanoate = 3-methyl-2-oxobutanoate + H2O [RHEA:24809]
Step 4 of 4: branched-chain-amino-acid transaminase (EC 2.6.1.42). Genes: BAQU_0991 (A0A261G665)
  L-valine + 2-oxoglutarate = 3-methyl-2-oxobutanoate + L-glutamate [RHEA:24813]
  L-leucine + 2-oxoglutarate = 4-methyl-2-oxopentanoate + L-glutamate [RHEA:18321]
  L-isoleucine + 2-oxoglutarate = (S)-3-methyl-2-oxopentanoate + L-glutamate [RHEA:24801]

Pathway: L-valine biosynthesis (amino-acid biosynthesis) in Bifidobacterium aquikefiri.
